D-erythroascorbate biosynthesis in Apophysomyces ossiformis

Class: Cofactor biosynthesis. Proteins placed by automatic annotation (unreviewed entries).

Sub-pathway: dehydro-D-arabinono-1,4-lactone from D-arabinose
Step 2 of 2: D-arabinono-1,4-lactone oxidase (EC 1.1.3.37). Genes: EC973_001463 (A0A8H7BP12)
  D-arabinono-1,4-lactone + O2 = dehydro-D-arabinono-1,4-lactone + H2O2 + H(+) [RHEA:23756]
